Regulon: LOC_Os03g51690 targets (part 5 of 10)
Species: Oryza sativa Japonica Group
Database: PlantRegMap

Genes with the motif in their promoter, continued:
LOC_Os07g43230, LOC_Os09g17730, LOC_Os04g42880, LOC_Os06g08400, LOC_Os05g33370, LOC_Os05g27940, LOC_Os04g55520, LOC_Os01g05570, LOC_Os04g27560, LOC_Os04g29050, LOC_Os03g38120, LOC_Os02g36230, LOC_Os02g53370, LOC_Os10g23890, LOC_Os03g08440, LOC_Os01g62190, LOC_Os01g51620, LOC_Os01g21250, LOC_Os07g35270, LOC_Os02g06460, LOC_Os06g06900, LOC_Os04g30000, LOC_Os05g49290, LOC_Os01g66360, LOC_Os08g40950,
LOC_Os03g58690, LOC_Os07g42860, LOC_Os06g40840, LOC_Os01g63854, LOC_Os12g42820, LOC_Os09g32972, LOC_Os03g22350, LOC_Os06g03430, LOC_Os02g27900, LOC_Os12g42980, LOC_Os10g15390, LOC_Os08g24480, LOC_Os09g15910, LOC_Os03g38980, LOC_Os01g66379, LOC_Os06g14170, LOC_Os08g15920, LOC_Os07g46070, LOC_Os01g27570, LOC_Os06g09050, LOC_Os06g20370, LOC_Os05g11550, LOC_Os04g48630, LOC_Os09g03920, LOC_Os06g24550,
LOC_Os02g44530, LOC_Os03g29630, LOC_Os02g14470, LOC_Os10g40280, LOC_Os12g40860, LOC_Os01g13040, LOC_Os10g31500, LOC_Os12g12120, LOC_Os12g35680, LOC_Os02g31990, LOC_Os03g02460, LOC_Os03g20450, LOC_Os08g39300, LOC_Os07g43270, LOC_Os06g04560, LOC_Os05g03830, LOC_Os08g16700, LOC_Os04g58734, LOC_Os09g12910, LOC_Os09g26430, LOC_Os05g13860, LOC_Os03g55720, LOC_Os04g43010, LOC_Os07g39450, LOC_Os08g07790,
LOC_Os11g37100, LOC_Os03g49120, LOC_Os07g05720, LOC_Os08g23829, LOC_Os12g09120, LOC_Os02g07890, LOC_Os02g48220, LOC_Os03g03570, LOC_Os06g40890, LOC_Os03g12300, LOC_Os01g36880, LOC_Os01g60440, LOC_Os03g59754, LOC_Os02g50380, LOC_Os02g37190, LOC_Os01g56330, LOC_Os06g12640, LOC_Os02g50970, LOC_Os11g05350, LOC_Os01g55250, LOC_Os04g21310, LOC_Os08g12100, LOC_Os08g12840, LOC_Os03g58120, LOC_Os12g21700,
LOC_Os04g35800, LOC_Os10g40030, LOC_Os10g08702, LOC_Os12g38200, LOC_Os05g16550, LOC_Os12g38880, LOC_Os04g37740, LOC_Os06g45170, LOC_Os10g11640, LOC_Os03g10660, LOC_Os01g31110, LOC_Os12g11700, LOC_Os07g40140, LOC_Os05g49684, LOC_Os09g06680, LOC_Os09g10204, LOC_Os12g34960, LOC_Os09g26760, LOC_Os10g38980, LOC_Os03g21120, LOC_Os05g03240, LOC_Os07g09675, LOC_Os03g19540, LOC_Os02g33980, LOC_Os07g22900,
LOC_Os06g47300, LOC_Os03g64014, LOC_Os03g21950, LOC_Os03g60760, LOC_Os06g04620, LOC_Os10g34230, LOC_Os07g06450, LOC_Os06g43870, LOC_Os02g16420, LOC_Os06g15670, LOC_Os12g40730, LOC_Os08g42550, LOC_Os07g36910, LOC_Os10g32960, LOC_Os03g50830, LOC_Os04g25410, LOC_Os08g26920, LOC_Os01g67870, LOC_Os01g55930, LOC_Os04g32590, LOC_Os05g46740, LOC_Os03g50310, LOC_Os03g50340, LOC_Os08g31460, LOC_Os12g14000,
LOC_Os12g29960, LOC_Os07g30010, LOC_Os06g42580, LOC_Os11g30750, LOC_Os04g01930, LOC_Os04g36040, LOC_Os11g32859, LOC_Os09g12360, LOC_Os01g69990, LOC_Os11g06290, LOC_Os01g55720, LOC_Os01g52700, LOC_Os05g49130, LOC_Os09g07440, LOC_Os01g39830, LOC_Os02g54720, LOC_Os09g25240, LOC_Os12g41920, LOC_Os06g43070, LOC_Os06g42960, LOC_Os07g47090, LOC_Os10g21930, LOC_Os11g09160, LOC_Os04g05230, LOC_Os04g58850,
LOC_Os02g32660, LOC_Os10g35090, LOC_Os11g37520, LOC_Os02g43870, LOC_Os02g14290, LOC_Os07g02080, LOC_Os01g68640, LOC_Os01g72080, LOC_Os07g18180, LOC_Os03g27960, LOC_Os08g45190, LOC_Os01g19250, LOC_Os06g12660, LOC_Os09g14540, LOC_Os12g43350, LOC_Os04g36054, LOC_Os02g05199, LOC_Os09g25450, LOC_Os04g28550, LOC_Os03g40690, LOC_Os11g36140, LOC_Os02g56250, LOC_Os05g05300, LOC_Os12g29540, LOC_Os02g30290,
LOC_Os01g45600, LOC_Os05g17230, LOC_Os11g11590, LOC_Os01g07490, LOC_Os02g24270, LOC_Os12g30410, LOC_Os07g38530, LOC_Os08g14650, LOC_Os11g42280, LOC_Os01g03670, LOC_Os10g42100, LOC_Os04g02360, LOC_Os07g43050, LOC_Os01g70430, LOC_Os06g42390, LOC_Os11g15580, LOC_Os09g36370, LOC_Os04g04740, LOC_Os02g28150, LOC_Os01g39950, LOC_Os02g48640, LOC_Os11g26240, LOC_Os11g19149, LOC_Os12g07980, LOC_Os01g22230,
LOC_Os10g16430, LOC_Os01g25940, LOC_Os11g10100, LOC_Os09g02350, LOC_Os06g07090, LOC_Os11g05500, LOC_Os04g48710, LOC_Os09g32350, LOC_Os01g25210, LOC_Os09g04508, LOC_Os07g23630, LOC_Os04g08360, LOC_Os03g33090, LOC_Os09g02470, LOC_Os06g05890, LOC_Os03g28180, LOC_Os08g34560, LOC_Os07g29380, LOC_Os04g18280, LOC_Os08g33690, LOC_Os08g11960, LOC_Os01g22650, LOC_Os08g31480, LOC_Os03g20650, LOC_Os10g38040,
LOC_Os04g01130, LOC_Os09g17760, LOC_Os10g31864, LOC_Os10g09200, LOC_Os10g05430, LOC_Os02g09090, LOC_Os06g32220, LOC_Os06g12230, LOC_Os12g34950, LOC_Os02g32340, LOC_Os09g02810, LOC_Os10g32970, LOC_Os12g21710, LOC_Os12g35160, LOC_Os03g19250, LOC_Os06g50310, LOC_Os05g07750, LOC_Os08g17400, LOC_Os11g35740, LOC_Os02g55330, LOC_Os11g31610, LOC_Os07g36410, LOC_Os07g04310, LOC_Os03g01840, LOC_Os07g33360,
LOC_Os03g37234, LOC_Os04g49050, LOC_Os10g34420, LOC_Os04g52800, LOC_Os11g26030, LOC_Os11g02810, LOC_Os08g32130, LOC_Os02g04330, LOC_Os04g19030, LOC_Os05g33740, LOC_Os10g05180, LOC_Os09g04990, LOC_Os03g08110, LOC_Os11g06090, LOC_Os09g17080, LOC_Os02g13220, LOC_Os02g40030, LOC_Os08g32800, LOC_Os09g19810, LOC_Os07g35720, LOC_Os01g19870, LOC_Os01g43580, LOC_Os05g30030, LOC_Os05g34650, LOC_Os01g19270,
LOC_Os04g49670, LOC_Os04g24900, LOC_Os10g10970, LOC_Os06g39344, LOC_Os04g29790, LOC_Os01g19010, LOC_Os08g20636, LOC_Os09g29900, LOC_Os08g24340, LOC_Os06g20530, LOC_Os03g61010, LOC_Os08g39490, LOC_Os06g10330, LOC_Os01g41210, LOC_Os12g12560, LOC_Os08g15090, LOC_Os12g09840, LOC_Os05g44980, LOC_Os08g29530, LOC_Os03g14100, LOC_Os09g25160, LOC_Os06g41830, LOC_Os07g39960, LOC_Os09g07500, LOC_Os01g38960,
LOC_Os05g02950, LOC_Os01g16900, LOC_Os07g05970, LOC_Os07g27930, LOC_Os07g40840, LOC_Os11g47444, LOC_Os03g42190, LOC_Os04g46710, LOC_Os12g06160, LOC_Os05g34690, LOC_Os08g30430, LOC_Os01g64800, LOC_Os12g18220, LOC_Os06g45370, LOC_Os05g44480, LOC_Os01g59850, LOC_Os05g51350, LOC_Os09g03640, LOC_Os06g27910, LOC_Os01g31580, LOC_Os11g06280, LOC_Os10g38600, LOC_Os07g10590, LOC_Os02g50540, LOC_Os03g56460,
LOC_Os04g57800, CFL1, LOC_Os02g55610, LOC_Os06g08690, LOC_Os07g23340, LOC_Os10g33190, LOC_Os06g08564, LOC_Os09g36160, LOC_Os08g35400, LOC_Os07g05810, LOC_Os05g20250, LOC_Os02g01630, LOC_Os01g62990, LOC_Os02g58540, LOC_Os09g09370, LOC_Os09g06760, LOC_Os04g57770, LOC_Os11g24500, LOC_Os01g51640, LOC_Os02g56910, LOC_Os01g49440, LOC_Os02g03590, LOC_Os08g38430, LOC_Os04g48970, LOC_Os11g44570,
LOC_Os02g57980, LOC_Os03g15750, LOC_Os12g15670, LOC_Os08g36690, LOC_Os04g10470, LOC_Os12g31260, LOC_Os08g02250, LOC_Os12g39250, LOC_Os02g35160, LOC_Os08g40240, LOC_Os03g08960, LOC_Os06g36070, LOC_Os01g21050, LOC_Os09g34180, LOC_Os04g56939, LOC_Os01g06590, LOC_Os04g34560, LOC_Os07g03780, LOC_Os06g03970, LOC_Os01g57220, LOC_Os07g30090, LOC_Os01g12610, LOC_Os07g18060, LOC_Os04g48280, LOC_Os04g31910,
LOC_Os01g07520, LOC_Os05g03390, LOC_Os09g34300, LOC_Os02g20940, LOC_Os06g35010, LOC_Os01g39510, LOC_Os12g08025, LOC_Os02g30090, LOC_Os11g26190, LOC_Os03g38320, LOC_Os05g08000, LOC_Os02g06940, LOC_Os10g14230, LOC_Os03g31706, LOC_Os02g42890, LOC_Os06g12150, LOC_Os01g67910, LOC_Os05g32070, LOC_Os04g02510, LOC_Os02g50270, LOC_Os04g31040, LOC_Os09g28660, LOC_Os01g06250, LOC_Os03g43340, LOC_Os11g45940,
LOC_Os12g13445, LOC_Os07g07680, LOC_Os05g25240, LOC_Os04g56850, LOC_Os10g02990, LOC_Os10g30890, LOC_Os07g23690, LOC_Os10g24530, LOC_Os10g32880, LOC_Os06g21600, LOC_Os07g38630, LOC_Os12g09380, LOC_Os10g18850, LOC_Os04g57780, LOC_Os02g33270, LOC_Os07g13690, LOC_Os04g52760, LOC_Os02g52430, LOC_Os11g13960, LOC_Os04g52630, LOC_Os12g05450, LOC_Os01g44230, LOC_Os12g06550, LOC_Os05g46450, LOC_Os01g64530,
LOC_Os07g33760, LOC_Os06g44830, LOC_Os01g62670, LOC_Os11g02159, LOC_Os10g40420, LOC_Os07g01590, LOC_Os12g36550, LOC_Os03g16680, LOC_Os01g45010, LOC_Os09g38550, LOC_Os02g28750, LOC_Os03g19870, LOC_Os06g03290, LOC_Os12g26090, LOC_Os06g20030, LOC_Os10g15164, LOC_Os10g39690, LOC_Os03g50780, LOC_Os01g18860, LOC_Os03g22700, LOC_Os07g33630, LOC_Os09g37680, LOC_Os08g37690, LOC_Os08g29200, LOC_Os11g47443,
LOC_Os05g11860, LOC_Os06g16370, LOC_Os10g07574, LOC_Os11g17910, LOC_Os04g46639, LOC_Os05g31650, LOC_Os06g44780, LOC_Os06g50733, LOC_Os03g17850, LOC_Os07g36000, LOC_Os02g05880, LOC_Os02g07480, LOC_Os11g05940, LOC_Os03g22790, LOC_Os02g39300, LOC_Os12g12370, LOC_Os01g40960, LOC_Os01g67950, LOC_Os03g25960, LOC_Os07g06644, LOC_Os10g27190, LOC_Os01g13350, LOC_Os03g18620, LOC_Os12g40520, LOC_Os04g18730,
LOC_Os05g19780, LOC_Os12g28500, LOC_Os07g31560, LOC_Os12g35700, LOC_Os05g33610, LOC_Os03g15490, LOC_Os06g07220, LOC_Os07g36340, LOC_Os10g33850, LOC_Os06g13580, LOC_Os12g32020, LOC_Os11g24630, LOC_Os02g53200, LOC_Os10g30860, LOC_Os02g55290, LOC_Os09g35790, LOC_Os02g39490, LOC_Os06g45800, LOC_Os12g32370, LOC_Os08g01550, LOC_Os03g48160, LOC_Os07g43510, LOC_Os04g43420, LOC_Os07g04440, LOC_Os02g48750,
LOC_Os06g51290, LOC_Os08g34720, LOC_Os01g46680, LOC_Os09g01310, LOC_Os08g03770, LOC_Os10g15140, LOC_Os10g37420, LOC_Os06g49450, LOC_Os09g35730, LOC_Os07g20780, LOC_Os06g34090, LOC_Os05g32110, LOC_Os06g18690, LOC_Os01g66150, LOC_Os12g36770, LOC_Os09g31518, LOC_Os01g57966, LOC_Os11g18430, LOC_Os08g14780, LOC_Os01g09384, LOC_Os04g56520, LOC_Os07g30820, LOC_Os09g06730, LOC_Os03g05225, LOC_Os10g12804,
LOC_Os01g54770, LOC_Os01g01500, LOC_Os01g37370, LOC_Os01g14940, LOC_Os11g04060, LOC_Os09g32095, LOC_Os12g41590, LOC_Os07g46140, LOC_Os04g29670, LOC_Os06g45090, LOC_Os11g03160, LOC_Os04g06388, LOC_Os02g21910, LOC_Os09g23570, LOC_Os02g43130, LOC_Os01g74180, LOC_Os06g43250, LOC_Os03g18250, LOC_Os06g50610, LOC_Os04g44800, LOC_Os11g26150, LOC_Os05g22980, LOC_Os01g16860, LOC_Os04g15790, LOC_Os08g31070,
LOC_Os06g15620, LOC_Os03g56600, LOC_Os08g23940, LOC_Os08g34300, LOC_Os07g33520, LOC_Os08g04140, LOC_Os06g14960, LOC_Os05g44380, LOC_Os07g31130, LOC_Os03g52400, LOC_Os11g34690, LOC_Os05g14480, LOC_Os03g44040, LOC_Os03g32980, LOC_Os01g65580, LOC_Os06g13720, LOC_Os05g16520, LOC_Os05g34120, LOC_Os04g31870, LOC_Os05g31785, LOC_Os11g39940, LOC_Os08g27710, LOC_Os09g20210, LOC_Os11g07230, LOC_Os05g31620,
LOC_Os11g31140, LOC_Os01g57066, LOC_Os12g21840, LOC_Os12g41124, LOC_Os02g44550, LOC_Os04g18244, LOC_Os03g23020, LOC_Os10g11570, LOC_Os07g07974, LOC_Os12g31940, LOC_Os06g37150, LOC_Os04g44990, LOC_Os08g32250, LOC_Os02g17480, LOC_Os08g22930, LOC_Os08g13840, LOC_Os02g47100, LOC_Os12g29170, LOC_Os05g31850, LOC_Os08g45180, LOC_Os08g20140, LOC_Os08g33800, LOC_Os01g35760, LOC_Os07g37290, LOC_Os02g53080,
LOC_Os01g06410, LOC_Os04g58800, LOC_Os06g10210, LOC_Os08g43800, LOC_Os02g13630, LOC_Os05g15140, LOC_Os03g50400, LOC_Os11g19530, LOC_Os05g02750, LOC_Os02g27420, LOC_Os12g28659, LOC_Os10g26390, LOC_Os11g31440, LOC_Os07g43310, LOC_Os03g64390, LOC_Os07g25130, LOC_Os09g21250, LOC_Os10g25320, LOC_Os12g16310, LOC_Os04g29490, LOC_Os08g22170, LOC_Os09g24980, LOC_Os06g09250, LOC_Os11g18940, LOC_Os02g07180,
LOC_Os09g20460, LOC_Os08g12440, LOC_Os05g27360, LOC_Os08g42320, LOC_Os02g33500, LOC_Os01g31770, LOC_Os06g28160, LOC_Os01g35030, LOC_Os11g05790, LOC_Os03g02230, LOC_Os08g12449, LOC_Os03g12414, LOC_Os06g31360, LOC_Os12g01690, LOC_Os07g13530, LOC_Os01g74360, LOC_Os12g38140, LOC_Os10g35000, LOC_Os12g40830, LOC_Os06g24460, LOC_Os05g39610, LOC_Os06g49680, LOC_Os08g34330, LOC_Os07g09330, LOC_Os01g53790,
LOC_Os01g68230, LOC_Os03g45250, LOC_Os01g22560, LOC_Os03g62160, LOC_Os01g56140, LOC_Os01g16190, LOC_Os03g25130, LOC_Os04g29600, LOC_Os12g14880, LOC_Os12g29480, LOC_Os02g13100, LOC_Os02g30330, LOC_Os04g32890, LOC_Os05g02020, LOC_Os01g58780, LOC_Os05g03380, LOC_Os11g04090, LOC_Os04g50060, LOC_Os04g51009, LOC_Os05g04960, LOC_Os06g12950, LOC_Os04g06244, LOC_Os10g08230, LOC_Os06g15260, LOC_Os01g33324,
LOC_Os12g30190, LOC_Os11g36650, LOC_Os07g39070, LOC_Os05g14010, LOC_Os04g48390, ChrUn.fgenesh.gene.65, LOC_Os12g38270, LOC_Os08g27970, LOC_Os05g32250, LOC_Os10g31310, LOC_Os02g32440, LOC_Os03g19500, LOC_Os03g32590, LOC_Os12g19870, LOC_Os03g17210, LOC_Os06g01160, LOC_Os01g47560, LOC_Os03g43610, LOC_Os06g03990, LOC_Os01g36220, LOC_Os01g63250, LOC_Os01g12330, LOC_Os05g30790, LOC_Os05g43840, LOC_Os06g29830,
LOC_Os05g33080, LOC_Os02g15920, LOC_Os03g24400, LOC_Os08g39980, LOC_Os07g34610, LOC_Os05g22940, LOC_Os02g04050, LOC_Os12g42250, LOC_Os04g47480, LOC_Os07g44190, LOC_Os04g52300, LOC_Os12g30420, LOC_Os04g47420, LOC_Os10g29680, LOC_Os07g13270, LOC_Os03g08030, LOC_Os03g55770, LOC_Os12g10990, LOC_Os07g22700, LOC_Os07g35360, LOC_Os04g41950, LOC_Os05g28880, ChrSy.fgenesh.gene.30, LOC_Os05g50740, LOC_Os02g05700,
LOC_Os11g09864, LOC_Os06g10580, LOC_Os04g09360, LOC_Os10g16800, LOC_Os05g24150, LOC_Os06g40490, LOC_Os04g23910, LOC_Os01g40980, LOC_Os03g45160, LOC_Os04g22940, LOC_Os08g07760, LOC_Os10g28470, LOC_Os01g68070, LOC_Os05g48220, LOC_Os03g12760, LOC_Os02g18410, LOC_Os04g35440, LOC_Os09g14600, LOC_Os05g02560, LOC_Os07g22840, LOC_Os07g32412, LOC_Os07g45180, LOC_Os03g45344, LOC_Os07g38650, LOC_Os12g42420,
LOC_Os01g60050, LOC_Os02g15610, LOC_Os06g36080, LOC_Os11g05320, LOC_Os06g51180, ChrSy.fgenesh.gene.5, LOC_Os04g28180, LOC_Os08g38870, LOC_Os05g38750, LOC_Os03g14950, LOC_Os12g06870, LOC_Os10g36420, LOC_Os08g33790, LOC_Os06g44610, LOC_Os07g24390, LOC_Os06g11050, LOC_Os10g02780, LOC_Os02g57220, LOC_Os05g01860, LOC_Os07g38900, LOC_Os12g24960, LOC_Os03g01470, LOC_Os06g05670, LOC_Os10g41880, LOC_Os06g26280,
LOC_Os05g31530, LOC_Os01g73070, LOC_Os09g03540, LOC_Os03g58500, LOC_Os02g08100, LOC_Os07g46330, LOC_Os01g42020, LOC_Os05g47940, LOC_Os03g20690, LOC_Os12g35550, LOC_Os08g35830, LOC_Os09g35620, LOC_Os12g42870, LOC_Os05g07670, LOC_Os04g47200, LOC_Os03g52210, LOC_Os06g02590, LOC_Os07g38980, LOC_Os01g39250, LOC_Os04g48070, LOC_Os02g55250, LOC_Os02g47240, LOC_Os07g40090, LOC_Os05g14280, LOC_Os07g24710,
LOC_Os08g31520, LOC_Os03g52640, LOC_Os08g16410, LOC_Os04g19400, LOC_Os08g06630, LOC_Os05g41810, LOC_Os11g38810, LOC_Os03g58070, LOC_Os01g18070, LOC_Os02g44690, LOC_Os11g16740, LOC_Os02g19580, LOC_Os05g26140, LOC_Os06g01320, LOC_Os02g32840, LOC_Os01g58740, LOC_Os09g32220, LOC_Os05g33600, LOC_Os02g22440, LOC_Os05g08400, ACS1, LOC_Os03g64420, LOC_Os04g57620, LOC_Os03g46910, LOC_Os01g34440,
LOC_Os02g51760, LOC_Os02g36380, LOC_Os02g48060, ChrUn.fgenesh.gene.96, LOC_Os07g48700, LOC_Os06g45560, LOC_Os01g48400, LOC_Os01g69230, LOC_Os03g47870, LOC_Os03g29140, LOC_Os03g08390, LOC_Os03g18270, LOC_Os11g39810, LOC_Os03g51430, LOC_Os03g46590, LOC_Os04g52810, LOC_Os01g28720, LOC_Os07g48190, LOC_Os08g05520, LOC_Os08g10240, LOC_Os01g48590, LOC_Os03g57280, LOC_Os05g46640, LOC_Os11g41150, LOC_Os02g42590,
LOC_Os06g36510, LOC_Os03g47800, LOC_Os03g46030, LOC_Os12g12850, LOC_Os05g19360, LOC_Os09g24520, LOC_Os02g14970, LOC_Os03g15930, LOC_Os01g32184, LOC_Os04g26330, LOC_Os07g42300, LOC_Os05g35080, LOC_Os02g37450, LOC_Os08g29490, LOC_Os03g30334, LOC_Os08g19230, LOC_Os03g54830, LOC_Os09g01950, LOC_Os08g33590, LOC_Os02g40070, LOC_Os06g06530, LOC_Os06g14400, LOC_Os06g31060, LOC_Os05g02640, LOC_Os09g37630,
LOC_Os03g49750, LOC_Os05g07960, LOC_Os03g09820, LOC_Os02g40540, LOC_Os02g10770, LOC_Os10g35360, LOC_Os07g42180, LOC_Os09g14550, LOC_Os05g11460, LOC_Os01g55080, LOC_Os03g42240, LOC_Os01g13080, LOC_Os04g07540, LOC_Os03g26470, LOC_Os06g29940, LOC_Os06g48980, LOC_Os01g18980, LOC_Os08g04090, LOC_Os10g37650, LOC_Os04g12620, LOC_Os04g20090, LOC_Os04g45980, LOC_Os04g26180, LOC_Os01g38260, LOC_Os10g33740,
LOC_Os06g26234, LOC_Os07g27610, LOC_Os11g24740, LOC_Os08g25280, LOC_Os11g14530, LOC_Os05g02680, LOC_Os12g07350, LOC_Os10g03590, LOC_Os08g13820, LOC_Os01g45120, LOC_Os06g08390, LOC_Os09g38580, LOC_Os03g19070, LOC_Os02g10230, LOC_Os05g50820, LOC_Os03g41419, LOC_Os06g10340, LOC_Os09g38750, LOC_Os07g04390, LOC_Os01g50140, IRX14, LOC_Os12g33050, LOC_Os11g32850, LOC_Os05g30480, LOC_Os03g05600,
LOC_Os12g06290, LOC_Os08g10570, LOC_Os07g35820, LOC_Os02g16110, LOC_Os02g34870, LOC_Os02g45910, LOC_Os03g02300, LOC_Os10g20250, LOC_Os04g37470, LOC_Os04g05860, LOC_Os03g33509, LOC_Os05g40240, LOC_Os06g01240, LOC_Os04g39430, LOC_Os05g16040, LOC_Os07g31620, LOC_Os03g06960, LOC_Os05g18350, LOC_Os09g26999, LOC_Os01g47570, LOC_Os05g27180, LOC_Os08g44980, LOC_Os09g16440, LOC_Os04g59394, LOC_Os12g42560,
LOC_Os12g06080, LOC_Os02g22380, LOC_Os08g18079, LOC_Os10g29560, LOC_Os08g13014, LOC_Os03g14090, LOC_Os03g43860, LOC_Os07g10470, LOC_Os03g37900, LOC_Os04g53690, LOC_Os04g19790, LOC_Os08g34370, LOC_Os11g08980, LOC_Os01g35890, LOC_Os09g20110, LOC_Os12g38670, NINJA3, LOC_Os08g29970, LOC_Os11g39840, LOC_Os03g01790, LOC_Os01g32150, LOC_Os03g16220, LOC_Os05g47980, LOC_Os06g45870, LOC_Os07g46030,
LOC_Os03g53490, LOC_Os10g07000, LOC_Os12g41700, LOC_Os04g01150, LOC_Os04g40880, LOC_Os12g09880, LOC_Os11g18780, LOC_Os11g06540, LOC_Os02g54750, LOC_Os10g36750, LOC_Os07g41480, LOC_Os02g52920, LOC_Os01g13020, LOC_Os03g46190, LOC_Os08g02650, LOC_Os11g34950, LOC_Os07g47550, LOC_Os04g34900, LOC_Os04g27310, LOC_Os09g17140, LOC_Os03g11950, LOC_Os06g12260, LOC_Os05g07040, LOC_Os02g05460, LOC_Os04g01330,
LOC_Os03g48090, LOC_Os06g36490, LOC_Os09g10620, LOC_Os05g31140, LOC_Os01g24950, LOC_Os01g20040, LOC_Os01g26090, LOC_Os03g15940, LOC_Os02g44700, LOC_Os06g28230, LOC_Os01g68260, LOC_Os10g23090, LOC_Os08g40230, LOC_Os08g02670, LOC_Os08g02430, LOC_Os04g47940, LOC_Os01g62900, LOC_Os03g02530, LOC_Os04g22140, LOC_Os06g34690, LOC_Os10g38460, LOC_Os03g10478, LOC_Os03g38520, LOC_Os08g20750, LOC_Os04g53190,
LOC_Os03g29600, LOC_Os11g18890, LOC_Os07g49410, LOC_Os11g08670, LOC_Os02g10880, LOC_Os04g05870, LOC_Os10g28914, LOC_Os03g17410, LOC_Os03g49580, LOC_Os02g37350, LOC_Os08g09520, LOC_Os11g02930, LOC_Os12g42590, LOC_Os03g32990, LOC_Os04g49240, LOC_Os08g35600, LOC_Os08g31930, LOC_Os01g39600, LOC_Os07g05190, LOC_Os08g38560, LOC_Os05g43810, LOC_Os01g70350, LOC_Os02g30080, LOC_Os03g43880, LOC_Os03g37984,
LOC_Os11g04200, LOC_Os04g06610, LOC_Os08g42740, LOC_Os04g52320, LOC_Os03g53130, LOC_Os04g30220, LOC_Os04g26834, LOC_Os08g21840, LOC_Os12g34190, LOC_Os03g36870, LOC_Os06g29210, LOC_Os05g51700, LOC_Os03g49190, LOC_Os04g09790, LOC_Os02g51480, LOC_Os10g08002, LOC_Os09g26810, LOC_Os03g53880, LOC_Os09g04810, LOC_Os01g06090, LOC_Os12g19100, LOC_Os02g50845, LOC_Os03g33690, LOC_Os03g42070, LOC_Os06g32944,
LOC_Os05g08950, LOC_Os12g26444, LOC_Os10g39610, LOC_Os11g20520, LOC_Os01g54100, LOC_Os05g37000, LOC_Os11g22540, LOC_Os05g50510, LOC_Os08g36490, LOC_Os04g42560, LOC_Os11g37210, LOC_Os03g24890, LOC_Os02g38029, LOC_Os12g11160, LOC_Os08g34310, LOC_Os09g26510, LOC_Os07g38490, LOC_Os06g02430, LOC_Os10g19338, LOC_Os11g14250, LOC_Os09g03850, LOC_Os02g13880, LOC_Os10g11600, LOC_Os11g21870, LOC_Os09g07300,
LOC_Os01g08700, LOC_Os01g52490, LOC_Os05g01230, LOC_Os09g04400, LOC_Os04g32080, LOC_Os02g19220, LOC_Os03g52990, LOC_Os06g33990, LOC_Os03g47110, LOC_Os01g11020, LOC_Os09g36180, LOC_Os05g14760, LOC_Os07g33450, LOC_Os04g52420, LOC_Os02g54770, LOC_Os02g12410, LOC_Os09g25850, LOC_Os04g20424, LOC_Os10g15050, LOC_Os04g27570, LOC_Os01g40180, LOC_Os11g40249, LOC_Os01g44250, LOC_Os09g18320, LOC_Os08g28690,
LOC_Os02g27810, LOC_Os02g53140, LOC_Os07g39280, LOC_Os01g59500, LOC_Os04g49840, LOC_Os08g24510, LOC_Os10g17130, LOC_Os02g18000, LOC_Os06g43190, LOC_Os11g13650, LOC_Os07g14090, LOC_Os02g21220, LOC_Os03g19590, LOC_Os02g15704, LOC_Os10g31220, LOC_Os01g19800, LOC_Os05g40280, LOC_Os09g34260, LOC_Os03g47780, LOC_Os12g38950, LOC_Os02g09100, LOC_Os08g37605, LOC_Os06g39010, LOC_Os08g32290, LOC_Os12g02620,
LOC_Os08g17170, LOC_Os01g58870, LOC_Os07g18480, LOC_Os08g29615, LOC_Os11g45420, LOC_Os03g16310, LOC_Os01g19400, LOC_Os06g31190, LOC_Os12g43680, LOC_Os04g51172, LOC_Os07g34900, LOC_Os01g33700, LOC_Os01g50970, LOC_Os07g47350, LOC_Os09g23180, LOC_Os01g43100, LOC_Os03g44270, LOC_Os01g11300, LOC_Os02g12760, LOC_Os05g36920, LOC_Os05g16380, LOC_Os08g30850, LOC_Os06g30950, LOC_Os07g35300, LOC_Os05g40020,
LOC_Os12g32530, LOC_Os01g66350, LOC_Os01g54030, LOC_Os10g04890, LOC_Os04g04070, LOC_Os05g40560, LOC_Os06g09990, LOC_Os04g40370, LOC_Os01g44270, LOC_Os09g20530, LOC_Os04g13240, LOC_Os02g33590, LOC_Os06g14490, LOC_Os03g40030, LOC_Os02g06650, LOC_Os01g28040, LOC_Os12g13810, LOC_Os11g42760, LOC_Os05g41610, LOC_Os03g42830, LOC_Os02g47150, LOC_Os05g39710, LOC_Os02g13870, LOC_Os03g24690, LOC_Os10g37880,
LOC_Os09g30478, LOC_Os12g29080, LOC_Os12g18900, LOC_Os12g06600, LOC_Os06g37670, LOC_Os01g63670, LOC_Os10g05450, LOC_Os03g42320, LOC_Os04g03220, LOC_Os04g01160, LOC_Os04g37810, LOC_Os06g43850, LOC_Os04g33490, LOC_Os10g34400, LOC_Os07g47860, LOC_Os04g41250, LOC_Os08g09360, LOC_Os08g13770, LOC_Os02g33700, LOC_Os03g62100, LOC_Os03g06720, LOC_Os03g16709, LOC_Os07g48470, LOC_Os10g11180, LOC_Os02g07850,
LOC_Os06g09900, LOC_Os10g38440, LOC_Os11g39100, LOC_Os03g11570, LOC_Os08g02700, LOC_Os07g38830, LOC_Os12g10350, LOC_Os08g30480, LOC_Os10g08110, LOC_Os11g24560, LOC_Os07g04580, LOC_Os03g56220, LOC_Os07g09750, LOC_Os12g28370, LOC_Os05g09480, LOC_Os01g23290, LOC_Os12g14120, LOC_Os05g44050, LOC_Os12g40510, LOC_Os10g26730, LOC_Os06g42840, LOC_Os01g50180, LOC_Os05g38850, LOC_Os05g13550, LOC_Os04g09560,
LOC_Os02g57450, LOC_Os04g47640, LOC_Os02g53480, LOC_Os09g20900, LOC_Os09g31438, LOC_Os06g44910, LOC_Os12g42830, LOC_Os01g52050, LOC_Os01g27020, LOC_Os09g28470, LOC_Os09g25480, LOC_Os07g36320, LOC_Os10g25600, LOC_Os01g61780, LOC_Os11g29360, LOC_Os08g35840, LOC_Os01g11330, LOC_Os07g12500, LOC_Os10g01520, LOC_Os03g47530, LOC_Os06g42030, LOC_Os09g19570, LOC_Os03g27850, LOC_Os10g03920, LOC_Os06g07120,
LOC_Os07g40470, LOC_Os08g23580, LOC_Os01g69100, LOC_Os04g04140, LOC_Os04g41040, LOC_Os11g43895, LOC_Os05g07740, LOC_Os05g38710, LOC_Os01g18310, LOC_Os11g10200, LOC_Os03g14030, LOC_Os07g33997, LOC_Os07g02540, LOC_Os03g57760, LOC_Os04g35160, LOC_Os01g28350, LOC_Os11g14590, LOC_Os11g23040, LOC_Os02g32060, LOC_Os05g11710, LOC_Os04g11860, LOC_Os01g15580, LOC_Os06g24711, LOC_Os07g29740, LOC_Os07g02800,
LOC_Os04g08160, LOC_Os02g22760, LOC_Os03g45870, LOC_Os07g25830, LOC_Os03g01430, LOC_Os07g28190, LOC_Os01g01720, LOC_Os03g25110, LOC_Os01g39760, LOC_Os11g11140, LOC_Os01g68860, LOC_Os12g23170, LOC_Os01g55580, LOC_Os11g11580, LOC_Os03g10730, LOC_Os09g20830, LOC_Os08g40780, LOC_Os07g14680, LOC_Os02g48940, LOC_Os01g05510, LOC_Os08g23090, LOC_Os09g26180, LOC_Os08g02070, LOC_Os02g21040, LOC_Os01g37580,
LOC_Os06g16990, LOC_Os02g55520, LOC_Os05g43780, LOC_Os05g48590, LOC_Os01g47970, LOC_Os02g57240, LOC_Os10g42439, LOC_Os06g43110, LOC_Os02g22190, LOC_Os06g44140, LOC_Os05g17370, LOC_Os02g44860, LOC_Os04g59100, LOC_Os02g31030, LOC_Os12g17490, LOC_Os10g22970, LOC_Os02g41680, LOC_Os12g32700, LOC_Os05g01890, LOC_Os06g23300, LOC_Os02g42270, LOC_Os02g32450, LOC_Os03g31190, LOC_Os10g17960, LOC_Os01g12560,
LOC_Os05g12090, LOC_Os07g29630, LOC_Os04g59420, LOC_Os11g03734, LOC_Os01g09440, LOC_Os09g17950, LOC_Os01g45439, LOC_Os04g18030, LOC_Os06g20420, LOC_Os03g58810, LOC_Os08g44170, LOC_Os04g28850, LOC_Os03g46110, LOC_Os01g37710, LOC_Os01g52780, LOC_Os04g27860, LOC_Os02g45100, LOC_Os10g17150, LOC_Os11g37630, LOC_Os01g24100, LOC_Os07g36570, LOC_Os05g36380, LOC_Os12g42450, LOC_Os04g22760, LOC_Os11g41130,
LOC_Os03g48610, LOC_Os03g11490, LOC_Os12g39890, LOC_Os03g53900, LOC_Os10g36710, LOC_Os11g05570, LOC_Os03g23150, LOC_Os05g40720, LOC_Os01g31590, LOC_Os03g21490, LOC_Os03g29864, LOC_Os07g03220, LOC_Os03g01410, LOC_Os04g53380, LOC_Os11g33440, LOC_Os05g07260, LOC_Os03g12815, LOC_Os04g28640, LOC_Os02g40800, LOC_Os01g34180, LOC_Os05g40590, LOC_Os06g02770, LOC_Os03g12280, LOC_Os09g28200, LOC_Os12g34980,
LOC_Os02g22500, LOC_Os11g18930, LOC_Os12g41740, LOC_Os11g47574, LOC_Os12g07770, LOC_Os06g07740, LOC_Os06g40050, LOC_Os03g22310, LOC_Os05g03884, LOC_Os07g31599, LOC_Os10g28130, LOC_Os01g28140, LOC_Os08g15500, LOC_Os01g68220, LOC_Os10g10500, LOC_Os01g62300, LOC_Os12g36670, LOC_Os08g29660, LOC_Os02g15630, LOC_Os11g40410, LOC_Os05g29680, LOC_Os05g44070, LOC_Os10g38420, LOC_Os03g27290, LOC_Os02g43730,
LOC_Os03g36500, LOC_Os12g35020, LOC_Os12g18960, LOC_Os12g03270, LOC_Os02g48710, LOC_Os01g49200, LOC_Os05g26990, LOC_Os07g25420, LOC_Os10g36760, LOC_Os10g10140, LOC_Os02g32420, LOC_Os03g20380, LOC_Os03g08700, LOC_Os12g39340, LOC_Os01g09800, LOC_Os03g13520, LOC_Os03g19860, LOC_Os06g05368, LOC_Os04g40170, LOC_Os09g25870, LOC_Os04g50184, LOC_Os02g37510, LOC_Os11g42790, LOC_Os03g22540, LOC_Os04g36850,
LOC_Os03g14349, LOC_Os03g39230, LOC_Os12g19170, LOC_Os02g51890, LOC_Os02g36430, LOC_Os01g49080, LOC_Os03g52030, LOC_Os12g36060, LOC_Os03g16920, LOC_Os04g43960, LOC_Os10g39550, LOC_Os05g23220, LOC_Os03g05610, LOC_Os06g37560, LOC_Os02g45960, LOC_Os08g36774, LOC_Os11g38620, LOC_Os03g18740, LOC_Os12g12400, LOC_Os07g33060, LOC_Os12g09300, LOC_Os05g08090, LOC_Os05g25120, LOC_Os07g26950, LOC_Os10g09030,
LOC_Os09g28180, LOC_Os02g01500, LOC_Os01g48280, LOC_Os12g26570, LOC_Os06g40760, LOC_Os04g33450, LOC_Os05g01160, LOC_Os05g49710, LOC_Os05g03299, LOC_Os03g51060, LOC_Os01g01570, LOC_Os05g31670, LOC_Os12g11740, LOC_Os09g36550, LOC_Os04g38110, LOC_Os11g47950, LOC_Os04g58580, LOC_Os04g31020, LOC_Os08g44370, LOC_Os10g35750, LOC_Os07g41590, LOC_Os05g40550, LOC_Os01g56235, LOC_Os01g43980, LOC_Os02g58070,
LOC_Os03g26960, LOC_Os05g33690, LOC_Os08g17580, LOC_Os04g30740, LOC_Os02g36080, ChrUn.fgenesh.gene.21, LOC_Os06g29020, LOC_Os06g43480, LOC_Os07g49130, LOC_Os02g43340, LOC_Os05g45410, LOC_Os02g43760, LOC_Os04g30420, LOC_Os01g58194, LOC_Os02g27040, LOC_Os12g27070, LOC_Os08g29790, LOC_Os09g31180, LOC_Os05g04570, LOC_Os03g08840, LOC_Os12g40619, LOC_Os01g71020, LOC_Os02g53290, LOC_Os03g03490, LOC_Os08g25380,
LOC_Os10g40820, LOC_Os11g14440, LOC_Os06g30910, LOC_Os06g38160, LOC_Os10g17830, LOC_Os03g55620, LOC_Os06g39050, LOC_Os04g05410, LOC_Os02g32110, LOC_Os08g34570, LOC_Os03g42900, LOC_Os02g57340, LOC_Os11g42900, LOC_Os04g51370, LOC_Os01g59520, LOC_Os07g37920, LOC_Os02g27080, LOC_Os02g31190, LOC_Os02g45480, LOC_Os09g07900, LOC_Os07g02040, LOC_Os05g24940, LOC_Os08g13200, LOC_Os07g24730, LOC_Os04g33460,
LOC_Os05g07950, LOC_Os07g35650, LOC_Os01g35590, LOC_Os05g05400, LOC_Os12g11360, LOC_Os01g22630, LOC_Os07g37640, LOC_Os01g72834, LOC_Os10g27270, LOC_Os07g23390, LOC_Os12g09240, LOC_Os07g28830, LOC_Os08g39740, LOC_Os04g46310, LOC_Os01g32964, LOC_Os03g40040, LOC_Os08g29520, LOC_Os05g50420, LOC_Os01g55790, LOC_Os01g10560, LOC_Os09g39790, LOC_Os03g53280, LOC_Os02g20490, LOC_Os03g20200, LOC_Os10g33970
